Organism: Oryza sativa ssp. japonica
Source: MapMan bin assignment (PLAZA 5.0)

Component (2):
LOC107275726, LOC4332250

Component ATG2 (1):
LOC4340716

Component ATG18 (6):
LOC4330978, LOC4338754, LOC4325192, LOC4337929, LOC4326829, LOC4327051

MapMan bin: Protein homeostasis > autophagy > phagophore expansion > membrane shuttling > ATG9-2-18 membrane-recruiting complex
Identifier: 19.3.3.5.1
Parent bin: Protein homeostasis > autophagy > phagophore expansion > membrane shuttling
Child terms with annotated genes: Protein homeostasis > autophagy > phagophore expansion > membrane shuttling > ATG9-2-18 membrane-recruiting complex > component ATG9 (2); Protein homeostasis > autophagy > phagophore expansion > membrane shuttling > ATG9-2-18 membrane-recruiting complex > component ATG2 (1); Protein homeostasis > autophagy > phagophore expansion > membrane shuttling > ATG9-2-18 membrane-recruiting complex > component ATG18 (6)
